Organism: Dioscorea dumetorum
Source: MapMan bin assignment (PLAZA 5.0)

Component (3):
DDU272G0531, DDU305G0019, DDU305G0025

Component (2):
DDU272G0165 DDU305G0007

MapMan bin: Protein translocation > peroxisome > importomer translocation system > receptor export system > Pex1-Pex6 subcomplex
Identifier: 23.4.1.5.1
Parent bin: Protein translocation > peroxisome > importomer translocation system > receptor export system
Child terms with annotated genes: Protein translocation > peroxisome > importomer translocation system > receptor export system > Pex1-Pex6 subcomplex > component Pex1 (3); Protein translocation > peroxisome > importomer translocation system > receptor export system > Pex1-Pex6 subcomplex > component Pex6 (2)
